EMBL GEMs Desulfotomaculum reducens MI 1: Alanine and Aspartate Metabolism
Organism: Desulfotomaculum reducens MI 1
5 reactions and 8 genes.
The model file names no subsystems; reactions are grouped by the subsystem or pathway that their identifiers have in BiGG, VMH, KEGG or MetaCyc, so a group may be only a fragment of its pathway.

reaction | equation | compartment | EC | gene rule | PMID
ALAR: Alanine racemase | L-Alanine <=> D-Alanine | cytosol | 5.1.1.1 | WP_011879162.1 | -
ALATA_L: L-alanine transaminase | 2-Oxoglutarate + L-Alanine <=> L-Glutamate + Pyruvate | cytosol | 2.6.1.2 | WP_011878245.1 or WP_011879482.1 | -
ASPTA: Aspartate transaminase | 2-Oxoglutarate + L-Aspartate <=> L-Glutamate + Oxaloacetate | cytosol | 2.6.1.1 | WP_011877508.1 or WP_011878037.1 or WP_011878038.1 | -
ASPTA6: E L-alanine-alpha-keto acid aminotransferase | L-Alanine + Oxaloacetate <=> L-Aspartate + Pyruvate | cytosol | 2.6.1.12 | WP_011876409.1 | -
ASNS1: Asparagine synthase (glutamine-hydrolysing) | L-Aspartate + ATP + L-Glutamine + H2O => AMP + L-Asparagine + L-Glutamate + H+ + Diphosphate | cytosol | 6.3.5.4 | WP_011879111.1 | -

Genes: WP_011879162.1, WP_011878245.1, WP_011879482.1, WP_011879111.1, WP_011877508.1, WP_011878037.1, WP_011878038.1, WP_011876409.1